# Butanoate metabolism - Nitrosospira lacus
KEGG pathway nlc00650
Organism: Nitrosospira lacus (Prokaryotes > Bacteria > Betaproteobacteria > Nitrosospira)
Genes are placed on KEGG's reference pathway by orthology. The organism may not use every step.
Class: Metabolism > Carbohydrate metabolism

Reactions
Succinate semialdehyde => Succinate. Succinate semialdehyde + NAD+ + H2O <=> Succinate + NADH + H+ (R00713, EC 1.2.1.16). Catalysed by succinate-semialdehyde dehydrogenase / glutarate-semialdehyde dehydrogenase: EBAPG3_000615.
Succinate semialdehyde => Succinate. Succinate semialdehyde + NADP+ + H2O <=> Succinate + NADPH + H+ (R00714, EC 1.2.1.16, 1.2.1.79). Catalysed by succinate-semialdehyde dehydrogenase / glutarate-semialdehyde dehydrogenase: EBAPG3_000615.
Succinate <=> Fumarate. Quinone + Succinate <=> Hydroquinone + Fumarate (R02164, EC 1.3.5.1). Catalysed by succinate dehydrogenase flavoprotein subunit: sdhA (EBAPG3_006380); succinate dehydrogenase iron-sulfur subunit: sdhB (EBAPG3_006365); succinate dehydrogenase cytochrome b subunit: sdhC (EBAPG3_006390); succinate dehydrogenase membrane anchor subunit: sdhD (EBAPG3_006385).
Pyruvate => (S)-2-Acetolactate. (S)-2-Acetolactate + CO2 <=> 2 Pyruvate (R00226, EC 2.2.1.6). Catalysed by acetolactate synthase I/II/III large subunit: ilvB (EBAPG3_004375); acetolactate synthase I/III small subunit: EBAPG3_004370.
(S)-3-Hydroxybutanoyl-CoA <=> Acetoacetyl-CoA. (S)-3-Hydroxybutanoyl-CoA + NAD+ <=> Acetoacetyl-CoA + NADH + H+ (R01975, EC 1.1.1.35). Catalysed by 3-hydroxyacyl-CoA dehydrogenase: EBAPG3_002365.
